# Erwinia amylovora FB-20

Carbohydrate-active enzymes of this genome, by CAZy family (locus or protein name [GenBank protein]).
Taxonomy ID: 552
Lineage: cellular organisms; Bacteria; Pseudomonadati; Pseudomonadota; Gammaproteobacteria; Enterobacterales; Erwiniaceae; Erwinia
Glycoside Hydrolases (GH) in 36 proteins; GlycosylTransferases (GT) in 47 proteins; Polysaccharide Lyases (PL) in 2 proteins; Carbohydrate Esterases (CE) in 3 proteins; Auxiliary Activitys (AA) in 1 proteins; Carbohydrate-Binding Modules (CBM) in 9 proteins

GH1 (2): EGZ89_3084 [QJQ70682.1]; EGZ89_3083 [QJQ70681.1]
GH2 (1): EGZ89_2668 [QJQ70269.1]
GH3 (2): EGZ89_2345 [QJQ69946.1]; EGZ89_2095 [QJQ69696.1]
GH8 (1): EGZ89_3571 [QJQ71169.1]
GH13 (3): EGZ89_1726 [QJQ69328.1]; EGZ89_1442 [QJQ69045.1]; EGZ89_3421 [QJQ71019.1]
GH15 (1): EGZ89_2354 [QJQ69955.1]
GH19 (1): EGZ89_3015 [QJQ70613.1]
GH20 (1): EGZ89_3213 [QJQ70811.1]
GH23 (4): EGZ89_2997 [QJQ70595.1]; EGZ89_0983 [QJQ68588.1]; EGZ89_2034 [QJQ69635.1]; EGZ89_0639 [QJQ68244.1]
GH23+CBM50+CBM50 (1): EGZ89_2740 [QJQ70340.1]
GH28 (1): EGZ89_1411 [QJQ69014.1]
GH32 (1): EGZ89_1966 [QJQ69568.1]
GH37 (2): EGZ89_0351 [QJQ67956.1]; EGZ89_2030 [QJQ69631.1]
GH43 (2): EGZ89_0750 (fragment) [QJQ68355.1]; EGZ89_0754 [QJQ68359.1]
GH68 (1): EGZ89_3662 [QJQ71260.1]
GH73 (2): EGZ89_0934 [QJQ68539.1]; EGZ89_2120 [QJQ69721.1]
GH77 (1): EGZ89_3425 [QJQ71023.1]
GH102 (1): EGZ89_2863 [QJQ70462.1]
GH103 (1): EGZ89_2777 [QJQ70376.1]
GH186 (2): EGZ89_2152 [QJQ69753.1]; EGZ89_1234 [QJQ68838.1]
GHnc (3): EGZ89_2810 [QJQ70409.1]; EGZ89_3013 [QJQ70611.1]; EGZ89_2104 [QJQ69705.1]
GT2 (10): EGZ89_3575 [QJQ71173.1]; EGZ89_1358 [QJQ68961.1]; EGZ89_1476 [QJQ69079.1]; EGZ89_0082 [QJQ67687.1]; EGZ89_1341 [QJQ68944.1]; EGZ89_0091 [QJQ67696.1]; EGZ89_2629 [QJQ70230.1]; EGZ89_0294 [QJQ67899.1]; EGZ89_2151 [QJQ69752.1]; EGZ89_1344 [QJQ68947.1]
GT4 (6): EGZ89_0085 [QJQ67690.1]; EGZ89_1343 [QJQ68946.1]; EGZ89_1347 [QJQ68950.1]; EGZ89_0086 [QJQ67691.1]; EGZ89_1359 [QJQ68962.1]; EGZ89_0093 [QJQ67698.1]
GT5 (1): EGZ89_3436 [QJQ71034.1]
GT8 (1): EGZ89_1413 [QJQ69016.1]
GT9 (5): EGZ89_0094 [QJQ67699.1]; EGZ89_0095 [QJQ67700.1]; EGZ89_0090 [QJQ67695.1]; EGZ89_0084 [QJQ67689.1]; EGZ89_0087 [QJQ67692.1]
GT19 (1): EGZ89_0849 [QJQ68454.1]
GT20 (2): EGZ89_1485 [QJQ69088.1]; EGZ89_1238 [QJQ68842.1]
GT26 (1): EGZ89_0182 [QJQ67787.1]
GT28 (1): EGZ89_0710 [QJQ68315.1]
GT30 (1): EGZ89_0083 [QJQ67688.1]
GT35 (2): EGZ89_3426 [QJQ71024.1]; EGZ89_3435 [QJQ71033.1]
GT41 (1): EGZ89_0913 [QJQ68518.1]
GT51 (3): EGZ89_3266 [QJQ70864.1]; EGZ89_0811 [QJQ68416.1]; EGZ89_3408 [QJQ71006.1]
GT56 (1): EGZ89_0180 [QJQ67785.1]
GT81 (1): EGZ89_2088 [QJQ69689.1]
GT83 (1): EGZ89_2493 [QJQ70094.1]
GT107+GT107 (1): EGZ89_0946 [QJQ68551.1]
GT111+GT8 (1): EGZ89_1356 [QJQ68959.1]
GT119 (2): EGZ89_2464 [QJQ70065.1]; EGZ89_0709 [QJQ68314.1]
GT120 (1): EGZ89_0181 [QJQ67786.1]
GT121 (1): EGZ89_0092 [QJQ67697.1]
GT122 (1): EGZ89_1342 [QJQ68945.1]
GTnc (1): EGZ89_2342 [QJQ69943.1]
PL1 (1): EGZ89_2924 [QJQ70522.1]
PL3 (1): EGZ89_3022 [QJQ70620.1]
CE4 (1): EGZ89_2732 [QJQ70332.1]
CE9 (1): EGZ89_2440 [QJQ70041.1]
CE11 (1): EGZ89_0716 [QJQ68321.1]
AA10+CBM73 (1): EGZ89_0721 [QJQ68326.1]
CBM5 (1): EGZ89_1295 [QJQ68898.1]
CBM48+GH13 (2): EGZ89_3439 [QJQ71037.1]; EGZ89_3438 [QJQ71036.1]
CBM50 (3): EGZ89_1528 [QJQ69130.1]; EGZ89_2623 [QJQ70224.1]; EGZ89_2815 [QJQ70414.1]
CBM50+CBM50 (1): EGZ89_0444 [QJQ68049.1]